# Fatty acid biosynthesis - Epinephelus lanceolatus (giant grouper)
KEGG pathway ely00061
Organism: Epinephelus lanceolatus (giant grouper) (Eukaryotes > Animals > Fishes > other Teleostei)
Genes are placed on KEGG's reference pathway by orthology. The organism may not use every step.
Class: Metabolism > Lipid metabolism

## Fatty acid biosynthesis, elongation (module M00083, complete in this genome)
1) Acetyl-[acyl-carrier protein] + Malonyl-[acyl-carrier protein] => Acetoacetyl-[acp]. Acetyl-[acyl-carrier protein] + Malonyl-[acyl-carrier protein] <=> Acetoacetyl-[acp] + CO2 + Acyl-carrier protein (R04355, EC 2.3.1.179, 2.3.1.85). Catalysed by fatty acid synthase, animal type: fasn (117247560); 3-oxoacyl-[acyl-carrier-protein] synthase II: oxsm (117263330).
2) Acetoacetyl-[acp] <=> (3R)-3-Hydroxybutanoyl-[acyl-carrier protein]. (3R)-3-Hydroxybutanoyl-[acyl-carrier protein] + NADP+ <=> Acetoacetyl-[acp] + NADPH + H+ (R04533, EC 2.3.1.85, 1.1.1.-). Catalysed by fatty acid synthase, animal type: fasn; carbonyl reductase 4 / 3-oxoacyl-[acyl-carrier protein] reductase beta subunit: cbr4 (117253673).
3) (3R)-3-Hydroxybutanoyl-[acyl-carrier protein] <=> But-2-enoyl-[acyl-carrier protein]. (3R)-3-Hydroxybutanoyl-[acyl-carrier protein] <=> But-2-enoyl-[acyl-carrier protein] + H2O (R04428, EC 2.3.1.85, 4.2.1.-). Catalysed by fatty acid synthase, animal type: fasn; 3-hydroxyacyl-thioester dehydratase, animal type: 117256521.
4) But-2-enoyl-[acyl-carrier protein] <=> Butyryl-[acp]. Butyryl-[acp] + NADP+ <=> But-2-enoyl-[acyl-carrier protein] + NADPH + H+ (R04430, EC 2.3.1.85, 1.3.1.-). Catalysed by fatty acid synthase, animal type: fasn; mitochondrial enoyl-[acyl-carrier protein] reductase / trans-2-enoyl-CoA reductase: mecr (117265810).
5) Butyryl-[acp] + Malonyl-[acyl-carrier protein] => 3-Oxohexanoyl-[acp]. Butyryl-[acp] + Malonyl-[acyl-carrier protein] <=> 3-Oxohexanoyl-[acp] + CO2 + Acyl-carrier protein (R04952, EC 2.3.1.179, 2.3.1.85). Catalysed by fatty acid synthase, animal type: fasn; 3-oxoacyl-[acyl-carrier-protein] synthase II: oxsm.
6) 3-Oxohexanoyl-[acp] <=> (3R)-3-Hydroxyhexanoyl-[acyl-carrier protein]. (3R)-3-Hydroxyhexanoyl-[acyl-carrier protein] + NADP+ <=> 3-Oxohexanoyl-[acp] + NADPH + H+ (R04953, EC 2.3.1.85, 1.1.1.-). Catalysed by fatty acid synthase, animal type: fasn; carbonyl reductase 4 / 3-oxoacyl-[acyl-carrier protein] reductase beta subunit: cbr4.
7) (3R)-3-Hydroxyhexanoyl-[acyl-carrier protein] <=> trans-Hex-2-enoyl-[acp]. (3R)-3-Hydroxyhexanoyl-[acyl-carrier protein] <=> trans-Hex-2-enoyl-[acp] + H2O (R04954, EC 2.3.1.85, 4.2.1.-). Catalysed by fatty acid synthase, animal type: fasn; 3-hydroxyacyl-thioester dehydratase, animal type: 117256521.
8) trans-Hex-2-enoyl-[acp] <=> Hexanoyl-[acp]. Hexanoyl-[acp] + NADP+ <=> trans-Hex-2-enoyl-[acp] + NADPH + H+ (R04956, EC 2.3.1.85, 1.3.1.-). Catalysed by fatty acid synthase, animal type: fasn; mitochondrial enoyl-[acyl-carrier protein] reductase / trans-2-enoyl-CoA reductase: mecr.
9) Hexanoyl-[acp] + Malonyl-[acyl-carrier protein] => 3-Oxooctanoyl-[acp]. Hexanoyl-[acp] + Malonyl-[acyl-carrier protein] <=> 3-Oxooctanoyl-[acp] + CO2 + Acyl-carrier protein (R04957, EC 2.3.1.179, 2.3.1.85). Catalysed by fatty acid synthase, animal type: fasn; 3-oxoacyl-[acyl-carrier-protein] synthase II: oxsm.
10) 3-Oxooctanoyl-[acp] <=> (3R)-3-Hydroxyoctanoyl-[acyl-carrier protein]. (3R)-3-Hydroxyoctanoyl-[acyl-carrier protein] + NADP+ <=> 3-Oxooctanoyl-[acp] + NADPH + H+ (R04536, EC 2.3.1.85, 1.1.1.-). Catalysed by fatty acid synthase, animal type: fasn; carbonyl reductase 4 / 3-oxoacyl-[acyl-carrier protein] reductase beta subunit: cbr4.
11) (3R)-3-Hydroxyoctanoyl-[acyl-carrier protein] <=> trans-Oct-2-enoyl-[acp]. (3R)-3-Hydroxyoctanoyl-[acyl-carrier protein] <=> trans-Oct-2-enoyl-[acp] + H2O (R04537, EC 2.3.1.85, 4.2.1.-). Catalysed by fatty acid synthase, animal type: fasn; 3-hydroxyacyl-thioester dehydratase, animal type: 117256521.
12) trans-Oct-2-enoyl-[acp] <=> Octanoyl-[acp]. Octanoyl-[acp] + NADP+ <=> trans-Oct-2-enoyl-[acp] + NADPH + H+ (R04959, EC 2.3.1.85, 1.3.1.-). Catalysed by fatty acid synthase, animal type: fasn; mitochondrial enoyl-[acyl-carrier protein] reductase / trans-2-enoyl-CoA reductase: mecr.
13) Octanoyl-[acp] + Malonyl-[acyl-carrier protein] => 3-Oxodecanoyl-[acp]. Octanoyl-[acp] + Malonyl-[acyl-carrier protein] <=> 3-Oxodecanoyl-[acp] + CO2 + Acyl-carrier protein (R04960, EC 2.3.1.179, 2.3.1.85). Catalysed by fatty acid synthase, animal type: fasn; 3-oxoacyl-[acyl-carrier-protein] synthase II: oxsm.
14) 3-Oxodecanoyl-[acp] <=> (3R)-3-Hydroxydecanoyl-[acyl-carrier protein]. (3R)-3-Hydroxydecanoyl-[acyl-carrier protein] + NADP+ <=> 3-Oxodecanoyl-[acp] + NADPH (R04534, EC 2.3.1.85, 1.1.1.-). Catalysed by fatty acid synthase, animal type: fasn; carbonyl reductase 4 / 3-oxoacyl-[acyl-carrier protein] reductase beta subunit: cbr4.
15) (3R)-3-Hydroxydecanoyl-[acyl-carrier protein] <=> trans-Dec-2-enoyl-[acp]. (3R)-3-Hydroxydecanoyl-[acyl-carrier protein] <=> trans-Dec-2-enoyl-[acp] + H2O (R04535, EC 2.3.1.85, 4.2.1.-). Catalysed by fatty acid synthase, animal type: fasn; 3-hydroxyacyl-thioester dehydratase, animal type: 117256521.
16) trans-Dec-2-enoyl-[acp] <=> Decanoyl-[acp]. Decanoyl-[acp] + NADP+ <=> trans-Dec-2-enoyl-[acp] + NADPH + H+ (R04962, EC 2.3.1.85, 1.3.1.-). Catalysed by fatty acid synthase, animal type: fasn; mitochondrial enoyl-[acyl-carrier protein] reductase / trans-2-enoyl-CoA reductase: mecr.
17) Decanoyl-[acp] + Malonyl-[acyl-carrier protein] => 3-Oxododecanoyl-[acp]. Decanoyl-[acp] + Malonyl-[acyl-carrier protein] <=> 3-Oxododecanoyl-[acp] + CO2 + Acyl-carrier protein (R04963, EC 2.3.1.179, 2.3.1.85). Catalysed by fatty acid synthase, animal type: fasn; 3-oxoacyl-[acyl-carrier-protein] synthase II: oxsm.
18) 3-Oxododecanoyl-[acp] <=> (3R)-3-Hydroxydodecanoyl-[acyl-carrier protein]. (3R)-3-Hydroxydodecanoyl-[acyl-carrier protein] + NADP+ <=> 3-Oxododecanoyl-[acp] + NADPH + H+ (R04964, EC 2.3.1.85, 1.1.1.-). Catalysed by fatty acid synthase, animal type: fasn; carbonyl reductase 4 / 3-oxoacyl-[acyl-carrier protein] reductase beta subunit: cbr4.
19) (3R)-3-Hydroxydodecanoyl-[acyl-carrier protein] <=> trans-Dodec-2-enoyl-[acp]. (3R)-3-Hydroxydodecanoyl-[acyl-carrier protein] <=> trans-Dodec-2-enoyl-[acp] + H2O (R04965, EC 2.3.1.85, 4.2.1.-). Catalysed by fatty acid synthase, animal type: fasn; 3-hydroxyacyl-thioester dehydratase, animal type: 117256521.
20) trans-Dodec-2-enoyl-[acp] <=> Dodecanoyl-[acyl-carrier protein]. Dodecanoyl-[acyl-carrier protein] + NADP+ <=> trans-Dodec-2-enoyl-[acp] + NADPH + H+ (R04725, EC 2.3.1.85, 1.3.1.-). Catalysed by fatty acid synthase, animal type: fasn; mitochondrial enoyl-[acyl-carrier protein] reductase / trans-2-enoyl-CoA reductase: mecr.
21) Dodecanoyl-[acyl-carrier protein] + Malonyl-[acyl-carrier protein] => 3-Oxotetradecanoyl-[acp]. Dodecanoyl-[acyl-carrier protein] + Malonyl-[acyl-carrier protein] <=> 3-Oxotetradecanoyl-[acp] + CO2 + Acyl-carrier protein (R04726, EC 2.3.1.179, 2.3.1.85). Catalysed by fatty acid synthase, animal type: fasn; 3-oxoacyl-[acyl-carrier-protein] synthase II: oxsm.
22) 3-Oxotetradecanoyl-[acp] <=> (3R)-3-Hydroxytetradecanoyl-[acyl-carrier protein]. (3R)-3-Hydroxytetradecanoyl-[acyl-carrier protein] + NADP+ <=> 3-Oxotetradecanoyl-[acp] + NADPH + H+ (R04566, EC 2.3.1.85, 1.1.1.-). Catalysed by fatty acid synthase, animal type: fasn; carbonyl reductase 4 / 3-oxoacyl-[acyl-carrier protein] reductase beta subunit: cbr4.
23) (3R)-3-Hydroxytetradecanoyl-[acyl-carrier protein] <=> trans-Tetradec-2-enoyl-[acp]. (3R)-3-Hydroxytetradecanoyl-[acyl-carrier protein] <=> trans-Tetradec-2-enoyl-[acp] + H2O (R04568, EC 2.3.1.85, 4.2.1.-). Catalysed by fatty acid synthase, animal type: fasn; 3-hydroxyacyl-thioester dehydratase, animal type: 117256521.
24) trans-Tetradec-2-enoyl-[acp] <=> Tetradecanoyl-[acp]. Tetradecanoyl-[acp] + NADP+ <=> trans-Tetradec-2-enoyl-[acp] + NADPH + H+ (R04967, EC 2.3.1.85, 1.3.1.-). Catalysed by fatty acid synthase, animal type: fasn; mitochondrial enoyl-[acyl-carrier protein] reductase / trans-2-enoyl-CoA reductase: mecr.
25) Tetradecanoyl-[acp] + Malonyl-[acyl-carrier protein] => 3-Oxohexadecanoyl-[acp]. Tetradecanoyl-[acp] + Malonyl-[acyl-carrier protein] <=> 3-Oxohexadecanoyl-[acp] + CO2 + Acyl-carrier protein (R04968, EC 2.3.1.179, 2.3.1.85). Catalysed by fatty acid synthase, animal type: fasn; 3-oxoacyl-[acyl-carrier-protein] synthase II: oxsm.
26) 3-Oxohexadecanoyl-[acp] <=> (3R)-3-Hydroxypalmitoyl-[acyl-carrier protein]. (3R)-3-Hydroxypalmitoyl-[acyl-carrier protein] + NADP+ <=> 3-Oxohexadecanoyl-[acp] + NADPH + H+ (R04543, EC 2.3.1.85, 1.1.1.-). Catalysed by fatty acid synthase, animal type: fasn; carbonyl reductase 4 / 3-oxoacyl-[acyl-carrier protein] reductase beta subunit: cbr4.
27) (3R)-3-Hydroxypalmitoyl-[acyl-carrier protein] <=> trans-Hexadec-2-enoyl-[acp]. (3R)-3-Hydroxypalmitoyl-[acyl-carrier protein] <=> trans-Hexadec-2-enoyl-[acp] + H2O (R04544, EC 2.3.1.85, 4.2.1.-). Catalysed by fatty acid synthase, animal type: fasn; 3-hydroxyacyl-thioester dehydratase, animal type: 117256521.
28) trans-Hexadec-2-enoyl-[acp] <=> Hexadecanoyl-[acp]. Hexadecanoyl-[acp] + NADP+ <=> trans-Hexadec-2-enoyl-[acp] + NADPH + H+ (R04970, EC 2.3.1.85, 1.3.1.-). Catalysed by fatty acid synthase, animal type: fasn; mitochondrial enoyl-[acyl-carrier protein] reductase / trans-2-enoyl-CoA reductase: mecr.

## Fatty acid biosynthesis, initiation (module M00082, complete in this genome)
1) Acetyl-CoA <=> Malonyl-CoA. ATP + Acetyl-CoA + HCO3- <=> ADP + Orthophosphate + Malonyl-CoA (R00742, EC 6.4.1.2). Catalysed by acetyl-CoA carboxylase / biotin carboxylase 2: acacb (117252866); acetyl-CoA carboxylase / biotin carboxylase 1: acaca (117247320).
2) Malonyl-CoA => Malonyl-[acyl-carrier protein]. Malonyl-CoA + Acyl-carrier protein <=> CoA + Malonyl-[acyl-carrier protein] (R01626, EC 2.3.1.39, 2.3.1.85). Catalysed by [acyl-carrier-protein] S-malonyltransferase: mcat (117249337); fatty acid synthase, animal type: fasn.
3) From the substrate of step 1: Acetyl-CoA => Acetyl-[acyl-carrier protein]. Acetyl-CoA + Acyl-carrier protein <=> CoA + Acetyl-[acyl-carrier protein] (R01624, EC 2.3.1.85). Catalysed by fatty acid synthase, animal type: fasn.
4) Acetyl-[acyl-carrier protein] + Malonyl-[acyl-carrier protein] => Acetoacetyl-[acp]. Reaction R04355 (fasn, oxsm), as in step 1 of module M00083.

## Further reactions
- Hexadecanoic acid => Palmitoyl-CoA. ATP + Hexadecanoic acid + CoA <=> AMP + Palmitoyl-CoA + Diphosphate (R01280, EC 6.2.1.3). Catalysed by long-chain-fatty-acid---CoA ligase: acsl5 (117246687), acsl2 (117252103), acsl1a (117255170), 117259364, acsl4a (117260870), 117261308, acsl3b (117271382), acsl6 (117271506); long-chain-fatty-acid---CoA ligase: 117253044, acsbg2 (117254228), acsbg1 (117262244).
- Acyl-[acyl-carrier protein] + Malonyl-[acyl-carrier protein] => 3-Oxoacyl-[acyl-carrier protein]. Acyl-[acyl-carrier protein] + Malonyl-[acyl-carrier protein] <=> 3-Oxoacyl-[acyl-carrier protein] + CO2 + Acyl-carrier protein (R02768, EC 2.3.1.179). Catalysed by 3-oxoacyl-[acyl-carrier-protein] synthase II: oxsm.
- 3-Oxoacyl-[acyl-carrier protein] <=> (3R)-3-Hydroxyacyl-[acyl-carrier protein]. (3R)-3-Hydroxyacyl-[acyl-carrier protein] + NADP+ <=> 3-Oxoacyl-[acyl-carrier protein] + NADPH + H+ (R02767, EC 1.1.1.-). Catalysed by carbonyl reductase 4 / 3-oxoacyl-[acyl-carrier protein] reductase beta subunit: cbr4.
- (3R)-3-Hydroxyacyl-[acyl-carrier protein] <=> trans-2,3-Dehydroacyl-[acyl-carrier protein]. (3R)-3-Hydroxyacyl-[acyl-carrier protein] <=> trans-2,3-Dehydroacyl-[acyl-carrier protein] + H2O (R10208, EC 4.2.1.-). Catalysed by 3-hydroxyacyl-thioester dehydratase, animal type: 117256521.
- trans-2,3-Dehydroacyl-[acyl-carrier protein] <=> Acyl-[acyl-carrier protein]. Acyl-[acyl-carrier protein] + NADP+ <=> trans-2,3-Dehydroacyl-[acyl-carrier protein] + NADPH + H+ (R01404, EC 1.3.1.-). Catalysed by fatty acid synthase, animal type: fasn; mitochondrial enoyl-[acyl-carrier protein] reductase / trans-2-enoyl-CoA reductase: mecr.
- Hexadecanoyl-[acp] + Malonyl-[acyl-carrier protein] => 3-Oxostearoyl-[acp]. Hexadecanoyl-[acp] + Malonyl-[acyl-carrier protein] <=> 3-Oxostearoyl-[acp] + Acyl-carrier protein + CO2 (R07762, EC 2.3.1.179). Catalysed by 3-oxoacyl-[acyl-carrier-protein] synthase II: oxsm.
- Octanoyl-[acp] => Octanoic acid. Octanoyl-[acp] + H2O <=> Acyl-carrier protein + Octanoic acid (R08157, EC 3.1.2.21). Catalysed by medium-chain acyl-[acyl-carrier-protein] hydrolase: olah (117263941).
- Decanoyl-[acp] => Decanoic acid. Decanoyl-[acp] + H2O <=> Acyl-carrier protein + Decanoic acid (R08158, EC 3.1.2.21). Catalysed by medium-chain acyl-[acyl-carrier-protein] hydrolase: olah.
- Dodecanoyl-[acyl-carrier protein] => Dodecanoic acid. Dodecanoyl-[acyl-carrier protein] + H2O <=> Acyl-carrier protein + Dodecanoic acid (R04014, EC 3.1.2.21). Catalysed by medium-chain acyl-[acyl-carrier-protein] hydrolase: olah.
- Tetradecanoyl-[acp] => Tetradecanoic acid. Tetradecanoyl-[acp] + H2O <=> Acyl-carrier protein + Tetradecanoic acid (R08159, EC 3.1.2.14). Catalysed by fatty acid synthase, animal type: fasn.
- Hexadecanoyl-[acp] => Hexadecanoic acid. Hexadecanoyl-[acp] + H2O <=> Acyl-carrier protein + Hexadecanoic acid (R01706, EC 2.3.1.85). Catalysed by fatty acid synthase, animal type: fasn.
- Malonyl-CoA + Acetyl-CoA => Long-chain fatty acid. Acetyl-CoA + n Malonyl-CoA + 2n NADPH + 2n H+ <=> Long-chain fatty acid + n CO2 + 2n NADP+ + (n+1) CoA + n H2O (R05188, EC 2.3.1.85). Catalysed by fatty acid synthase, animal type: fasn.
- Long-chain fatty acid => Long-chain acyl-CoA. ATP + Long-chain fatty acid + CoA <=> AMP + Diphosphate + Long-chain acyl-CoA (R00390, EC 6.2.1.3). Catalysed by long-chain-fatty-acid---CoA ligase: acsl5, acsl2, acsl1a, 117259364, acsl4a, 117261308, acsl3b, acsl6; long-chain-fatty-acid---CoA ligase: 117253044, acsbg2, acsbg1.
- Malonate => Malonyl-CoA. ATP + Malonate + CoA <=> AMP + Diphosphate + Malonyl-CoA (R12300, EC 6.2.1.76, 6.2.1.-). Catalysed by malonyl-CoA/methylmalonyl-CoA synthetase: acsf3 (117259984).
- Long-chain acyl-[acyl-carrier protein] => Long-chain fatty acid. Long-chain acyl-[acyl-carrier protein] + H2O <=> Acyl-carrier protein + Long-chain fatty acid (R12329, EC 3.1.2.21). Catalysed by medium-chain acyl-[acyl-carrier-protein] hydrolase: olah.

## Other genes on the map
- hsd17b8 (117263188): estradiol 17-beta-dehydrogenase 8 [K13370; EC 1.1.1.62, 1.1.1.239]

## Modules complete in this genome
- beta-Oxidation, acyl-CoA synthesis (M00086)
- Fatty acid biosynthesis, initiation (M00082)
- Fatty acid biosynthesis, elongation (M00083)
- Fatty acid biosynthesis in mitochondria, animals (M00873)
